Valine, leucine and isoleucine degradation - Schizophyllum commune
KEGG pathway scm00280
Organism: Schizophyllum commune (Eukaryotes > Fungi > Basidiomycetes > Agaricomycetes)
The steps and any description are KEGG's general ones. This genome's genes are matched to them by orthology.
Class: Metabolism > Amino acid metabolism

## Leucine degradation, leucine => acetoacetate + acetyl-CoA (module M00036, complete in this genome)
Step 1: L-Leucine <=> 4-Methyl-2-oxopentanoate. L-Leucine + 2-Oxoglutarate <=> 4-Methyl-2-oxopentanoate + L-Glutamate (R01090, EC 2.6.1.42). Catalysed by branched-chain amino acid aminotransferase: SCHCODRAFT_02612826 (SCHCO_02612826), SCHCODRAFT_02636283 (SCHCO_02636283), SCHCODRAFT_02673722 (SCHCO_02673722), SCHCODRAFT_02673723 (SCHCO_02673723).
Step 2: 4-Methyl-2-oxopentanoate + Enzyme N6-(lipoyl)lysine => [Dihydrolipoyllysine-residue (2-methylpropanoyl)transferase] S-(3-methylbutanoyl)dihydrolipoyllysine. 4-Methyl-2-oxopentanoate + Thiamin diphosphate <=> 3-Methyl-1-hydroxybutyl-ThPP + CO2 (R07601, EC 1.2.4.4). Catalysed by 2-oxoisovalerate dehydrogenase E1 component subunit alpha: SCHCODRAFT_02616011 (SCHCO_02616011); 2-oxoisovalerate dehydrogenase E1 component subunit beta: SCHCODRAFT_02607837 (SCHCO_02607837). Then: 3-Methyl-1-hydroxybutyl-ThPP + Enzyme N6-(lipoyl)lysine <=> [Dihydrolipoyllysine-residue (2-methylpropanoyl)transferase] S-(3-methylbutanoyl)dihydrolipoyllysine + Thiamin diphosphate (R07602, EC 1.2.4.4). Catalysed by 2-oxoisovalerate dehydrogenase E1 component subunit alpha: SCHCODRAFT_02616011; 2-oxoisovalerate dehydrogenase E1 component subunit beta: SCHCODRAFT_02607837.
Step 3: [Dihydrolipoyllysine-residue (2-methylpropanoyl)transferase] S-(3-methylbutanoyl)dihydrolipoyllysine => 3-Methylbutanoyl-CoA + Enzyme N6-(dihydrolipoyl)lysine. 3-Methylbutanoyl-CoA + Enzyme N6-(dihydrolipoyl)lysine <=> CoA + [Dihydrolipoyllysine-residue (2-methylpropanoyl)transferase] S-(3-methylbutanoyl)dihydrolipoyllysine (R04097, EC 2.3.1.168). Catalysed by 2-oxoisovalerate dehydrogenase E2 component (dihydrolipoyl transacylase): SCHCODRAFT_02609150 (SCHCO_02609150).
Step 4: Enzyme N6-(dihydrolipoyl)lysine => Enzyme N6-(lipoyl)lysine. Enzyme N6-(dihydrolipoyl)lysine + NAD+ <=> Enzyme N6-(lipoyl)lysine + NADH + H+ (R07618, EC 1.8.1.4). Catalysed by dihydrolipoyl dehydrogenase: SCHCODRAFT_02643648 (SCHCO_02643648).
Step 5: From the product of step 3: 3-Methylbutanoyl-CoA => 3-Methylcrotonyl-CoA. 3-Methylbutanoyl-CoA + FAD <=> 3-Methylcrotonyl-CoA + FADH2 (R04095, EC 1.3.8.4, 1.3.8.7). Catalysed by acyl-CoA dehydrogenase: SCHCODRAFT_02623930 (SCHCO_02623930); isovaleryl-CoA dehydrogenase: SCHCODRAFT_02608235 (SCHCO_02608235).
Step 6: 3-Methylcrotonyl-CoA => 3-Methylglutaconyl-CoA. ATP + 3-Methylcrotonyl-CoA + HCO3- <=> ADP + Orthophosphate + 3-Methylglutaconyl-CoA (R04138, EC 6.4.1.4). Catalysed by 3-methylcrotonyl-CoA carboxylase alpha subunit: SCHCODRAFT_02531181 (SCHCO_02531181); 3-methylcrotonyl-CoA carboxylase beta subunit: SCHCODRAFT_02623344 (SCHCO_02623344).
Step 7: 3-Methylglutaconyl-CoA <=> (S)-3-Hydroxy-3-methylglutaryl-CoA. (S)-3-Hydroxy-3-methylglutaryl-CoA <=> 3-Methylglutaconyl-CoA + H2O (R02085, EC 4.2.1.18). Catalysed by methylglutaconyl-CoA hydratase: SCHCODRAFT_01085193 (SCHCO_01085193), SCHCODRAFT_02623103 (SCHCO_02623103).
Step 8: (S)-3-Hydroxy-3-methylglutaryl-CoA => Acetoacetate. (S)-3-Hydroxy-3-methylglutaryl-CoA <=> Acetyl-CoA + Acetoacetate (R01360, EC 4.1.3.4). Catalysed by hydroxymethylglutaryl-CoA lyase: SCHCODRAFT_02689521 (SCHCO_02689521).

## Further reactions
- 3-Methyl-2-oxobutanoic acid + Thiamin diphosphate => 2-Methyl-1-hydroxypropyl-ThPP. 3-Methyl-2-oxobutanoic acid + Thiamin diphosphate <=> 2-Methyl-1-hydroxypropyl-ThPP + CO2 (R07599, EC 1.2.4.4). Catalysed by 2-oxoisovalerate dehydrogenase E1 component subunit alpha: SCHCODRAFT_02616011; 2-oxoisovalerate dehydrogenase E1 component subunit beta: SCHCODRAFT_02607837.
- 2-Methyl-1-hydroxypropyl-ThPP + Enzyme N6-(lipoyl)lysine <=> [Dihydrolipoyllysine-residue (2-methylpropanoyl)transferase] S-(2-methylpropanoyl)dihydrolipoyllysine + Thiamin diphosphate (R07600, EC 1.2.4.4). Catalysed by 2-oxoisovalerate dehydrogenase E1 component subunit alpha: SCHCODRAFT_02616011; 2-oxoisovalerate dehydrogenase E1 component subunit beta: SCHCODRAFT_02607837.
- (S)-3-Methyl-2-oxopentanoic acid + Thiamin diphosphate => 2-Methyl-1-hydroxybutyl-ThPP. (S)-3-Methyl-2-oxopentanoic acid + Thiamin diphosphate <=> 2-Methyl-1-hydroxybutyl-ThPP + CO2 (R07603, EC 1.2.4.4). Catalysed by 2-oxoisovalerate dehydrogenase E1 component subunit alpha: SCHCODRAFT_02616011; 2-oxoisovalerate dehydrogenase E1 component subunit beta: SCHCODRAFT_02607837.
- Enzyme N6-(lipoyl)lysine + 2-Methyl-1-hydroxybutyl-ThPP => [Dihydrolipoyllysine-residue (2-methylpropanoyl)transferase] S-(2-methylbutanoyl)dihydrolipoyllysine + Thiamin diphosphate. 2-Methyl-1-hydroxybutyl-ThPP + Enzyme N6-(lipoyl)lysine <=> [Dihydrolipoyllysine-residue (2-methylpropanoyl)transferase] S-(2-methylbutanoyl)dihydrolipoyllysine + Thiamin diphosphate (R07604, EC 1.2.4.4). Catalysed by 2-oxoisovalerate dehydrogenase E1 component subunit alpha: SCHCODRAFT_02616011; 2-oxoisovalerate dehydrogenase E1 component subunit beta: SCHCODRAFT_02607837.
- [Dihydrolipoyllysine-residue (2-methylpropanoyl)transferase] S-(2-methylbutanoyl)dihydrolipoyllysine => (S)-2-Methylbutanoyl-CoA + Enzyme N6-(dihydrolipoyl)lysine. (S)-2-Methylbutanoyl-CoA + Enzyme N6-(dihydrolipoyl)lysine <=> CoA + [Dihydrolipoyllysine-residue (2-methylpropanoyl)transferase] S-(2-methylbutanoyl)dihydrolipoyllysine (R03174, EC 2.3.1.168). Catalysed by 2-oxoisovalerate dehydrogenase E2 component (dihydrolipoyl transacylase): SCHCODRAFT_02609150.
- (S)-2-Methylbutanoyl-CoA => 2-Methylbut-2-enoyl-CoA. (S)-2-Methylbutanoyl-CoA + Acceptor <=> 2-Methylbut-2-enoyl-CoA + Reduced acceptor (R03172, EC 1.3.8.5, 1.3.8.7). Catalysed by acyl-CoA dehydrogenase: SCHCODRAFT_02623930; short-chain 2-methylacyl-CoA dehydrogenase: SCHCODRAFT_02645843 (SCHCO_02645843).
- 2-Methylbut-2-enoyl-CoA => (2S,3S)-3-Hydroxy-2-methylbutanoyl-CoA. (2S,3S)-3-Hydroxy-2-methylbutanoyl-CoA <=> 2-Methylbut-2-enoyl-CoA + H2O (R04204, EC 4.2.1.17). Catalysed by enoyl-CoA hydratase: SCHCODRAFT_02509648 (SCHCO_02509648).
- 2-Methylacetoacetyl-CoA => Propanoyl-CoA + Acetyl-CoA. Propanoyl-CoA + Acetyl-CoA <=> CoA + 2-Methylacetoacetyl-CoA (R00927, EC 2.3.1.16). Catalysed by acetyl-CoA acyltransferase 1: SCHCODRAFT_02510085 (SCHCO_02510085), SCHCODRAFT_02611836 (SCHCO_02611836), SCHCODRAFT_02617245 (SCHCO_02617245).
- Acetyl-CoA <=> Acetoacetyl-CoA. 2 Acetyl-CoA <=> CoA + Acetoacetyl-CoA (R00238, EC 2.3.1.16, 2.3.1.9). Catalysed by acetyl-CoA C-acetyltransferase: SCHCODRAFT_02622653 (SCHCO_02622653); acetyl-CoA acyltransferase 1: SCHCODRAFT_02510085, SCHCODRAFT_02611836, SCHCODRAFT_02617245.
- Acetyl-CoA + Acetoacetyl-CoA => (S)-3-Hydroxy-3-methylglutaryl-CoA. (S)-3-Hydroxy-3-methylglutaryl-CoA + CoA <=> Acetyl-CoA + H2O + Acetoacetyl-CoA (R01978, EC 2.3.3.10). Catalysed by hydroxymethylglutaryl-CoA synthase: SCHCODRAFT_02619655 (SCHCO_02619655).
- [Dihydrolipoyllysine-residue (2-methylpropanoyl)transferase] S-(2-methylpropanoyl)dihydrolipoyllysine => 2-Methylpropanoyl-CoA + Enzyme N6-(dihydrolipoyl)lysine. 2-Methylpropanoyl-CoA + Enzyme N6-(dihydrolipoyl)lysine <=> CoA + [Dihydrolipoyllysine-residue (2-methylpropanoyl)transferase] S-(2-methylpropanoyl)dihydrolipoyllysine (R02662, EC 2.3.1.168). Catalysed by 2-oxoisovalerate dehydrogenase E2 component (dihydrolipoyl transacylase): SCHCODRAFT_02609150.
- 2-Methylpropanoyl-CoA => 2-Methylprop-2-enoyl-CoA. 2-Methylpropanoyl-CoA + Acceptor <=> 2-Methylprop-2-enoyl-CoA + Reduced acceptor (R02661, EC 1.3.8.5, 1.3.8.7). Catalysed by acyl-CoA dehydrogenase: SCHCODRAFT_02623930; short-chain 2-methylacyl-CoA dehydrogenase: SCHCODRAFT_02645843.
- 2-Methylprop-2-enoyl-CoA => (S)-3-Hydroxyisobutyryl-CoA. 2-Methylprop-2-enoyl-CoA + H2O <=> (S)-3-Hydroxyisobutyryl-CoA (R04224, EC 4.2.1.17). Catalysed by enoyl-CoA hydratase: SCHCODRAFT_02509648.
- (S)-3-Hydroxyisobutyryl-CoA => (S)-3-Hydroxyisobutyrate. (S)-3-Hydroxyisobutyryl-CoA + H2O <=> CoA + (S)-3-Hydroxyisobutyrate (R05064, EC 3.1.2.4). Catalysed by 3-hydroxyisobutyryl-CoA hydrolase: SCHCODRAFT_02484941 (SCHCO_02484941).
- (S)-3-Hydroxyisobutyrate <=> (S)-Methylmalonate semialdehyde. (S)-3-Hydroxyisobutyrate + NAD+ <=> (S)-Methylmalonate semialdehyde + NADH + H+ (R05066, EC 1.1.1.31). Catalysed by 3-hydroxyisobutyrate dehydrogenase: SCHCODRAFT_02607155 (SCHCO_02607155).
- (S)-Methylmalonate semialdehyde => Methylmalonate. (S)-Methylmalonate semialdehyde + NAD+ + H2O <=> Methylmalonate + NADH + H+ (R03869, EC 1.2.1.3). Catalysed by aldehyde dehydrogenase (NAD+): SCHCODRAFT_01156481 (SCHCO_01156481), SCHCODRAFT_02606953 (SCHCO_02606953), SCHCODRAFT_02622747 (SCHCO_02622747), SCHCODRAFT_02643862 (SCHCO_02643862), SCHCODRAFT_02644127 (SCHCO_02644127), SCHCODRAFT_02713107 (SCHCO_02713107); aldehyde dehydrogenase family 7 member A1: SCHCODRAFT_02629080 (SCHCO_02629080).
- 3-Methylcrotonyl-CoA <=> 3-Hydroxyisovaleryl-CoA. 3-Hydroxyisovaleryl-CoA <=> 3-Methylcrotonyl-CoA + H2O (R04137, EC 4.2.1.17). Catalysed by enoyl-CoA hydratase: SCHCODRAFT_02509648.
- Acetoacetate <=> Acetoacetyl-CoA. Succinyl-CoA + Acetoacetate <=> Succinate + Acetoacetyl-CoA (R00410, EC 2.8.3.5). Catalysed by 3-oxoacid CoA-transferase: SCHCODRAFT_02607549 (SCHCO_02607549).
- Acetoacetate => Acetoacetyl-CoA. ATP + Acetoacetate + CoA <=> AMP + Diphosphate + Acetoacetyl-CoA (R01357, EC 6.2.1.16). Catalysed by acetoacetyl-CoA synthetase: SCHCODRAFT_02621427 (SCHCO_02621427).
- L-Valine <=> 3-Methyl-2-oxobutanoic acid. L-Valine + 2-Oxoglutarate <=> 3-Methyl-2-oxobutanoic acid + L-Glutamate (R01214, EC 2.6.1.42). Catalysed by branched-chain amino acid aminotransferase: SCHCODRAFT_02612826, SCHCODRAFT_02636283, SCHCODRAFT_02673722, SCHCODRAFT_02673723.
- 2-Methyl-3-oxopropanoate => Propanoyl-CoA. 2-Methyl-3-oxopropanoate + CoA + NAD+ <=> Propanoyl-CoA + CO2 + NADH + H+ (R00922, EC 1.2.1.27). Catalysed by malonate-semialdehyde dehydrogenase (acetylating) / methylmalonate-semialdehyde dehydrogenase: SCHCODRAFT_02611868 (SCHCO_02611868).
- L-Isoleucine <=> (S)-3-Methyl-2-oxopentanoic acid. L-Isoleucine + 2-Oxoglutarate <=> (S)-3-Methyl-2-oxopentanoic acid + L-Glutamate (R02199, EC 2.6.1.42). Catalysed by branched-chain amino acid aminotransferase: SCHCODRAFT_02612826, SCHCODRAFT_02636283, SCHCODRAFT_02673722, SCHCODRAFT_02673723.

## Modules complete in this genome
- Leucine degradation, leucine => acetoacetate + acetyl-CoA (M00036)
